Lysine biosynthesis in Thermococcus barophilus MP
Subsystem of KBase model GCF_000151105.2, a genome-scale metabolic model of Thermococcus barophilus MP. It holds 5 reactions.
The model file names no subsystems; reactions are grouped by the subsystem or pathway that their identifiers have in BiGG, VMH, KEGG or MetaCyc, so a group may be only a fragment of its pathway.

reaction | equation | compartment | EC | gene rule | PMID
rxn03012 | L-2-Amino-6-oxopimelate -> H2O + H+ + tetrahydrodipicolinate | cytosol | 3.5.99.- | - | -
UDP-N-acetylmuramoyl-L-alanyl-D-glutamate:(L)-meso-2,6-diaminoheptanedioate gamma-ligase (ADP-forming) | ATP + meso-2,6-Diaminopimelate + UDP-N-acetylmuramoyl-L-alanyl-D-glutamate -> ADP + Phosphate + H+ + UDP-N-acetylmuramoyl-L-alanyl-D-gamma-glutamyl-meso-2-6-diaminopimelate | cytosol | 6.3.2.13 | - | -
UDP-N-acetylmuramoyl-L-alanyl-D-glutamyl-meso-2,6-diaminoheptanedioate:D-alanyl-D-alanine ligase(ADP-forming) | ATP + Ala-Ala + UDP-N-acetylmuramoyl-L-alanyl-D-gamma-glutamyl-meso-2-6-diaminopimelate -> ADP + Phosphate + H+ + UDP-N-acetylmuramoyl-L-alanyl-D-glutamyl-6-carboxy-L-lysyl-D-alanyl- D-alanine | cytosol | 6.3.2.10, 6.3.2.15 | - | -
meso-2,6-diaminoheptanedioate carboxy-lyase (L-lysine-forming) | H+ + meso-2,6-Diaminopimelate -> CO2 + L-Lysine | cytosol | 4.1.1.20 | - | -
2,3,4,5-Tetrahydrodipicolinate:NADP+ oxidoreductase | NADPH + H+ + Dihydrodipicolinate -> NADP + tetrahydrodipicolinate | cytosol | 1.3.1.26 | - | -